7-cyano-7-deazaguanine biosynthesis in Halodesulfovibrio marinisediminis DSM 17456

Class: Purine metabolism. Proteins placed by automatic annotation (unreviewed entries).

Member: 6-carboxytetrahydropterin synthase (EC 4.1.2.50). Genes: SAMN02745161_0325 (A0A1N6DN51), SAMN02745161_2509 (A0A1N6I893)
  7,8-dihydroneopterin 3'-triphosphate + H2O = 6-carboxy-5,6,7,8-tetrahydropterin + triphosphate + acetaldehyde + 2 H(+) [RHEA:27966]
Member: 7-carboxy-7-deazaguanine synthase (EC 4.3.99.3). Genes: queE (SAMN02745161_2508, A0A1N6I871)
  6-carboxy-5,6,7,8-tetrahydropterin + H(+) = 7-carboxy-7-carbaguanine + NH4(+) [RHEA:27974]
Member: 7-cyano-7-deazaguanine synthase (EC 6.3.4.20). Genes: queC (SAMN02745161_2507, A0A1N6I872)
  7-carboxy-7-carbaguanine + NH4(+) + 2 ATP = 7-cyano-7-carbaguanine + 2 AMP + 2 diphosphate + 2 H(+) [RHEA:27982]
